Starch and sucrose metabolism - Sodalis praecaptivus
KEGG pathway sod00500
Organism: Sodalis praecaptivus (Prokaryotes > Bacteria > Enterobacteria > Sodalis)
Derived from the reference map by orthology, which does not show that the pathway is active here.
Class: Metabolism > Carbohydrate metabolism

Trehalose biosynthesis, D-glucose-1P => trehalose (module M00565, complete in this genome):
(1) D-Glucose 1-phosphate => ADP-glucose. ATP + D-Glucose 1-phosphate <=> Diphosphate + ADP-glucose (R00948, EC 2.7.7.27). Catalysed by glucose-1-phosphate adenylyltransferase: glgC (Sant_0352).
(2) ADP-glucose => Amylose. ADP-glucose + Amylose <=> ADP + Amylose (R02421, EC 2.4.1.21). Catalysed by starch synthase: glgA (Sant_0353).
(3) Amylose <=> Starch (R02110, EC 2.4.1.18). Catalysed by 1,4-alpha-glucan branching enzyme: glgB (Sant_0350).
(4) Starch => Maltodextrin. Starch + n H2O <=> (n+1) Maltodextrin (R11261, EC 3.2.1.68). Catalysed by isoamylase: glgX2 (Sant_0969).
(5) Maltodextrin <=> 1-alpha-D-[(1->4)-alpha-D-Glucosyl](n-1)-alpha-D-glucopyranoside (R01824, EC 5.4.99.15). Catalysed by (1->4)-alpha-D-glucan 1-alpha-D-glucosylmutase: Sant_P0216.
(6) 1-alpha-D-[(1->4)-alpha-D-Glucosyl](n-1)-alpha-D-glucopyranoside => alpha,alpha-Trehalose. 1-alpha-D-[(1->4)-alpha-D-Glucosyl](n-1)-alpha-D-glucopyranoside + H2O <=> alpha,alpha-Trehalose + Maltodextrin (R11256, EC 3.2.1.141). Catalysed by maltooligosyltrehalose trehalohydrolase: treZ (Sant_P0217).

Glycogen degradation, glycogen => glucose-6P (module M00855, complete in this genome):
(1) Starch => D-Glucose 1-phosphate. Starch + Orthophosphate <=> Amylose + D-Glucose 1-phosphate (R02111, EC 2.4.1.1). Catalysed by glycogen phosphorylase: glgP (Sant_0354), malP (Sant_0359); 4-alpha-glucanotransferase: malQ (Sant_0360); glycogen debranching enzyme: glgX1 (Sant_0351).
(2) D-Glucose 1-phosphate <=> D-Glucose 6-phosphate (R08639, EC 5.4.2.2). Catalysed by phosphoglucomutase: pgm (Sant_2782).

Further reactions:
  D-Glucose 1-phosphate => UDP-glucose. UTP + D-Glucose 1-phosphate <=> Diphosphate + UDP-glucose (R00289, EC 2.7.7.9). Catalysed by UTP--glucose-1-phosphate uridylyltransferase: galF (Sant_1463), galU (Sant_1829).
  D-Glucose => D-Glucose 6-phosphate. ATP + D-Glucose <=> ADP + D-Glucose 6-phosphate (R00299, EC 2.7.1.2). Catalysed by glucokinase: Sant_1270.
  alpha,alpha-Trehalose => D-Glucose. alpha,alpha-Trehalose + H2O <=> 2 D-Glucose (R00010, EC 3.2.1.28). Catalysed by alpha,alpha-trehalase: treA2 (Sant_3762), treA1 (Sant_0995), Sant_P0268.
  D-Glucose 6-phosphate <=> D-Fructose 6-phosphate (R00771, EC 5.3.1.9). Catalysed by glucose-6-phosphate isomerase: pgi (Sant_3883).
  UDP-glucose + D-Glucose 6-phosphate => alpha,alpha'-Trehalose 6-phosphate. UDP-glucose + alpha-D-Glucose 6-phosphate <=> UDP + alpha,alpha'-Trehalose 6-phosphate (R02737, EC 2.4.1.15). Catalysed by trehalose 6-phosphate synthase: otsA (Sant_1655).
  alpha,alpha'-Trehalose 6-phosphate => alpha,alpha-Trehalose. alpha,alpha'-Trehalose 6-phosphate + H2O <=> alpha,alpha-Trehalose + Orthophosphate (R02778, EC 3.1.3.12). Catalysed by trehalose 6-phosphate phosphatase: otsB (Sant_1654).
  alpha,alpha-Trehalose => alpha,alpha'-Trehalose 6-phosphate. alpha,alpha-Trehalose + Protein N(pi)-phospho-L-histidine <=> alpha,alpha'-Trehalose 6-phosphate + Protein histidine (R02780, EC 2.7.1.201). Catalysed by sugar PTS system EIIA component: crr (Sant_1240).
  Cellobiose => D-Glucose. Cellobiose + H2O <=> 2 D-Glucose (R00306, EC 3.2.1.21). Catalysed by beta-glucosidase: Sant_2702; beta-glucosidase: Sant_2340.
  Cellobiose => 6-Phospho-beta-D-glucosyl-(1,4)-D-glucose. Protein N(pi)-phospho-L-histidine + Cellobiose <=> Protein histidine + 6-Phospho-beta-D-glucosyl-(1,4)-D-glucose (R11172, EC 2.7.1.205). Catalysed by cellobiose PTS system EIIB component: Sant_2241.
  6-Phospho-beta-D-glucosyl-(1,4)-D-glucose => D-Glucose 6-phosphate + D-Glucose. 6-Phospho-beta-D-glucosyl-(1,4)-D-glucose + H2O <=> D-Glucose + D-Glucose 6-phosphate (R00839, EC 3.2.1.86). Catalysed by 6-phospho-beta-glucosidase: Sant_P0088.
  Cellodextrin => Cellobiose + D-Glucose. Cellodextrin + (n-2) H2O <=> (n-2) D-Glucose + Cellobiose (R02887, EC 3.2.1.21). Catalysed by beta-glucosidase: Sant_2702; beta-glucosidase: Sant_2340.
  Maltose => Maltose 6'-phosphate. Protein N(pi)-phospho-L-histidine + Maltose <=> Protein histidine + Maltose 6'-phosphate (R04111, EC 2.7.1.208). Catalysed by sugar PTS system EIIA component: crr; maltose/glucose PTS system EIICB component: Sant_0932, malX (Sant_1882).
  Maltose => D-Glucose + Amylose. Amylose + n D-Glucose <=> n Maltose (R05196, EC 2.4.1.25). Catalysed by 4-alpha-glucanotransferase: malQ.
  D-Fructose => D-Fructose 6-phosphate. ATP + D-Fructose <=> ADP + D-Fructose 6-phosphate (R00760, EC 2.7.1.4). Catalysed by fructokinase: Sant_3044, Sant_2396.
  Sucrose => Sucrose 6-phosphate. Sucrose + Protein N(pi)-phospho-L-histidine <=> Sucrose 6-phosphate + Protein histidine (R00811, EC 2.7.1.211). Catalysed by sucrose PTS system EIIBCA or EIIBC component: Sant_1108.
  UDP-glucose => Cellulose. UDP-glucose + Cellulose <=> UDP + Cellulose (R02889, EC 2.4.1.12). Catalysed by cellulose synthase (UDP-forming): bcsA (Sant_0179).
  beta-D-Glucoside => D-Glucose. beta-D-Glucoside + H2O <=> D-Glucose + ROH (R03527, EC 3.2.1.21). Catalysed by beta-glucosidase: Sant_2702; beta-glucosidase: Sant_2340.

Modules complete in this genome:
  Trehalose biosynthesis, D-glucose-1P => trehalose (M00565)
  Glycogen degradation, glycogen => glucose-6P (M00855)
  Glycogen biosynthesis, glucose-1P => glycogen/starch (M00854)
